# Bostr.25993s0478 targets

Organism: Boechera stricta
Source: PlantRegMap
Method: promoter motif matches that lie in conserved elements or pass the FunTFBS conservation filter

Targets with a functional binding site (FunTFBS) (137):
Bostr.0556s0297 Bostr.0556s0472 Bostr.0556s0599 Bostr.0568s0136 Bostr.0568s0224 Bostr.0568s0314 Bostr.0597s0066 Bostr.0697s0010 Bostr.0697s0112 Bostr.0697s0126 Bostr.10064s0057 Bostr.10199s0111 Bostr.10273s0057 Bostr.10273s0234 Bostr.10273s0368 Bostr.10689s0095 Bostr.10689s0102 Bostr.11793s0009 Bostr.12659s0086 Bostr.12659s0087 Bostr.13129s0027 Bostr.13129s0239 Bostr.13129s0377 Bostr.13175s0106 Bostr.13671s0017
Bostr.1460s0155 Bostr.15654s0021 Bostr.15654s0022 Bostr.15697s0013 Bostr.16335s0077 Bostr.16335s0078 Bostr.17584s0010 Bostr.18351s0267 Bostr.18351s0284 Bostr.18351s0302 Bostr.18351s0366 Bostr.18473s0253 Bostr.19046s0010 Bostr.19424s0420 Bostr.19424s0556 Bostr.19424s0573 Bostr.19424s0889 Bostr.19424s0912 Bostr.19424s1029 Bostr.19424s1118 Bostr.20129s0189 Bostr.20129s0289 Bostr.20129s0341 Bostr.20129s0401 Bostr.20129s0459
Bostr.20129s0467 Bostr.20129s0469 Bostr.20903s0005 Bostr.2128s0044 Bostr.22157s0057 Bostr.22252s0030 Bostr.22252s0203 Bostr.22252s0206 Bostr.23794s0094 Bostr.23794s0197 Bostr.23794s0326 Bostr.23794s0403 Bostr.23794s0405 Bostr.23794s0433 Bostr.23794s0514 Bostr.23794s0622 Bostr.23794s0708 Bostr.23997s0021 Bostr.24513s0114 Bostr.25219s0009 Bostr.25219s0206 Bostr.25219s0248 Bostr.25463s0120 Bostr.25463s0136 Bostr.25463s0190
Bostr.25542s0062 Bostr.25993s0006 Bostr.25993s0198 Bostr.25993s0199 Bostr.25993s0309 Bostr.25993s0310 Bostr.25993s0432 Bostr.2618s0020 Bostr.26527s0030 Bostr.26675s0369 Bostr.26833s0044 Bostr.26833s0674 Bostr.26833s0766 Bostr.26833s0767 Bostr.26959s0292 Bostr.28625s0002 Bostr.2902s0374 Bostr.29827s0026 Bostr.30057s0097 Bostr.30275s0061 Bostr.30275s0062 Bostr.30275s0101 Bostr.30275s0226 Bostr.30275s0236 Bostr.30275s0290
Bostr.30275s0291 Bostr.3288s0089 Bostr.3288s0090 Bostr.3288s0154 Bostr.3359s0152 Bostr.4824s0072 Bostr.5763s0019 Bostr.5763s0020 Bostr.6192s0013 Bostr.6864s0035 Bostr.6864s0047 Bostr.6864s0048 Bostr.6864s0165 Bostr.7128s0062 Bostr.7128s0143 Bostr.7128s0145 Bostr.7128s0146 Bostr.7128s0151 Bostr.7128s0332 Bostr.7128s0333 Bostr.7128s0438 Bostr.7128s0497 Bostr.7128s0526 Bostr.7128s0573 Bostr.7128s0677
Bostr.7305s0048 Bostr.7867s0225 Bostr.7867s0299 Bostr.7867s0368 Bostr.7867s0369 Bostr.7867s0669 Bostr.7867s0805 Bostr.7867s0823 Bostr.7867s1312 Bostr.7903s0167 Bostr.9017s0018 Bostr.9638s0051

Targets with a motif in a conserved element (596):
Bostr.26959s0150, Bostr.2128s0073, Bostr.10273s0050, Bostr.20129s0395, Bostr.26833s0389, Bostr.6251s0097, Bostr.25219s0194, Bostr.19424s0551, Bostr.6251s0144, Bostr.9345s0017, Bostr.13158s0008, Bostr.23794s0174, Bostr.13158s0352, Bostr.7128s0149, Bostr.7867s0613, Bostr.26833s0846, Bostr.20505s0170, Bostr.0568s0278, Bostr.20055s0085, Bostr.19424s0991, Bostr.5022s0105, Bostr.7867s0931, Bostr.12645s0004, Bostr.13671s0023, Bostr.23794s0360,
Bostr.7903s0087, Bostr.0568s0145, Bostr.28625s0096, Bostr.7903s0054, Bostr.10273s0043, Bostr.10040s0034, Bostr.2902s0120, Bostr.2570s0206, Bostr.19424s0228, Bostr.23794s0312, Bostr.18473s0304, Bostr.12659s0092, Bostr.7200s0016, Bostr.5022s0057, Bostr.2902s0187, Bostr.13129s0176, Bostr.0568s0560, Bostr.7128s0611, Bostr.26675s0445, Bostr.2618s0044, Bostr.6251s0098, Bostr.0697s0130, Bostr.23794s0664, Bostr.24513s0150, Bostr.6864s0066,
Bostr.26833s0063, Bostr.26959s0308, Bostr.22252s0021, Bostr.0597s0030, Bostr.19424s0429, Bostr.26527s0272, Bostr.6251s0060, Bostr.3288s0030, Bostr.30275s0326, Bostr.0568s0055, Bostr.7903s0035, Bostr.13158s0143, Bostr.2983s0059, Bostr.26833s0713, Bostr.3640s0015, Bostr.3640s0008, Bostr.26833s0558, Bostr.20129s0464, Bostr.15697s0228, Bostr.3877s0037, Bostr.5342s0023, Bostr.26959s0430, Bostr.13671s0071, Bostr.13671s0242, Bostr.15697s0262,
Bostr.22157s0085, Bostr.6251s0076, Bostr.19424s1125, Bostr.26527s0368, Bostr.26833s0296, Bostr.2983s0026, Bostr.25993s0478, Bostr.0568s0234, Bostr.2902s0262, Bostr.19424s0720, Bostr.18473s0097, Bostr.23794s0665, Bostr.25542s0214, Bostr.19424s0458, Bostr.3288s0165, Bostr.26959s0115, Bostr.10064s0048, Bostr.10273s0246, Bostr.4824s0022, Bostr.22252s0040, Bostr.22252s0198, Bostr.23794s0127, Bostr.25219s0291, Bostr.2902s0020, Bostr.10689s0128,
Bostr.22252s0285, Bostr.30275s0085, Bostr.2021s0118, Bostr.20505s0115, Bostr.11793s0091, Bostr.23794s0270, Bostr.22252s0106, Bostr.19424s0191, Bostr.3288s0139, Bostr.10273s0157, Bostr.0697s0138, Bostr.0556s0474, Bostr.2983s0086, Bostr.29223s0079, Bostr.0556s0564, Bostr.24513s0022, Bostr.20055s0096, Bostr.10273s0372, Bostr.26833s0404, Bostr.26959s0149, Bostr.26833s0409, Bostr.20129s0060, Bostr.14547s0016, Bostr.2983s0045, Bostr.22252s0357,
Bostr.25993s0461, Bostr.27991s0003, Bostr.28625s0097, Bostr.15697s0307, Bostr.2618s0066, Bostr.6251s0052, Bostr.3148s0162, Bostr.20505s0187, Bostr.7867s0713, Bostr.26833s0522, Bostr.12659s0017, Bostr.15774s0071, Bostr.7128s0129, Bostr.7128s0535, Bostr.7903s0151, Bostr.26527s0086, Bostr.7903s0152, Bostr.25993s0515, Bostr.7365s0006, Bostr.7867s0094, Bostr.29827s0073, Bostr.18473s0243, Bostr.7200s0086, Bostr.9638s0085, Bostr.15774s0040,
Bostr.10273s0310, Bostr.0568s0112, Bostr.7128s0505, Bostr.23794s0572, Bostr.26833s0160, Bostr.10058s0027, Bostr.3359s0083, Bostr.13158s0300, Bostr.0568s0200, Bostr.26326s0107, Bostr.29223s0080, Bostr.18473s0345, Bostr.19424s0056, Bostr.25542s0170, Bostr.19424s0632, Bostr.11793s0083, Bostr.12659s0300, Bostr.7128s0249, Bostr.30057s0001, Bostr.0568s0317, Bostr.15774s0172, Bostr.25542s0092, Bostr.13158s0216, Bostr.7867s1632, Bostr.23794s0621,
Bostr.19424s0101, Bostr.19427s0061, Bostr.0568s0191, Bostr.2983s0044, Bostr.6251s0044, Bostr.10273s0487, Bostr.10273s0051, Bostr.6251s0077, Bostr.7867s0140, Bostr.3359s0050, Bostr.16335s0039, Bostr.25219s0336, Bostr.7365s0005, Bostr.15774s0148, Bostr.1460s0061, Bostr.13129s0472, Bostr.26833s0378, Bostr.13671s0122, Bostr.3359s0047, Bostr.0556s0361, Bostr.18473s0022, Bostr.29246s0020, Bostr.25463s0321, Bostr.27991s0169, Bostr.3053s0019,
Bostr.29223s0122, Bostr.2570s0167, Bostr.10273s0382, Bostr.24340s0013, Bostr.0568s0444, Bostr.13175s0088, Bostr.10273s0045, Bostr.0556s0189, Bostr.29223s0011, Bostr.26833s0064, Bostr.18473s0070, Bostr.10273s0370, Bostr.2902s0044, Bostr.3640s0007, Bostr.7867s0459, Bostr.20903s0188, Bostr.6864s0123, Bostr.26833s0473, Bostr.2902s0376, Bostr.6251s0120, Bostr.13158s0068, Bostr.19046s0106, Bostr.3288s0077, Bostr.7867s0720, Bostr.10064s0067,
Bostr.26527s0367, Bostr.2902s0213, Bostr.19424s0969, Bostr.3148s0108, Bostr.10273s0215, Bostr.12302s0039, Bostr.19424s0765, Bostr.25219s0353, Bostr.0568s0429, Bostr.25993s0379, Bostr.27991s0006, Bostr.25463s0319, Bostr.0568s0375, Bostr.13158s0341, Bostr.26833s0666, Bostr.22252s0041, Bostr.23794s0820, Bostr.0568s0101, Bostr.1460s0043, Bostr.0568s0071, Bostr.3359s0030, Bostr.5022s0104, Bostr.20505s0041, Bostr.18351s0144, Bostr.20129s0031,
Bostr.25219s0341, Bostr.13671s0294, Bostr.25219s0156, Bostr.7128s0320, Bostr.3148s0081, Bostr.20505s0149, Bostr.30275s0115, Bostr.10689s0077, Bostr.19424s0450, Bostr.18473s0267, Bostr.10273s0120, Bostr.23794s0087, Bostr.19424s0309, Bostr.6864s0097, Bostr.6864s0146, Bostr.29223s0044, Bostr.10273s0133, Bostr.29827s0263, Bostr.20505s0056, Bostr.7200s0126, Bostr.13129s0480, Bostr.0556s0067, Bostr.13129s0268, Bostr.1460s0051, Bostr.6251s0012,
Bostr.10273s0442, Bostr.7128s0080, Bostr.20129s0018, Bostr.0556s0715, Bostr.10040s0089, Bostr.0568s0439, Bostr.8819s0094, Bostr.2902s0350, Bostr.7305s0069, Bostr.26833s0839, Bostr.21942s0009, Bostr.3148s0166, Bostr.23794s0238, Bostr.25542s0194, Bostr.6758s0034, Bostr.3148s0234, Bostr.0556s0419, Bostr.19424s0300, Bostr.7867s0464, Bostr.18473s0124, Bostr.20505s0040, Bostr.2902s0199, Bostr.20903s0039, Bostr.30275s0395, Bostr.3288s0076,
Bostr.19424s1127, Bostr.26959s0232, Bostr.25219s0410, Bostr.3359s0059, Bostr.1460s0172, Bostr.0568s0559, Bostr.3640s0020, Bostr.13671s0262, Bostr.26527s0179, Bostr.3640s0144, Bostr.0568s0201, Bostr.19424s0091, Bostr.26527s0458, Bostr.6864s0065, Bostr.2128s0020, Bostr.7867s1528, Bostr.25993s0273, Bostr.18351s0434, Bostr.0124s0014, Bostr.13158s0171, Bostr.16335s0014, Bostr.22252s0374, Bostr.20129s0180, Bostr.23794s0359, Bostr.26675s0368,
Bostr.28625s0060, Bostr.23794s0644, Bostr.12659s0139, Bostr.23794s0269, Bostr.25463s0093, Bostr.2902s0215, Bostr.7867s0985, Bostr.25463s0143, Bostr.15697s0085, Bostr.23794s0453, Bostr.25219s0155, Bostr.20129s0367, Bostr.26326s0062, Bostr.26527s0467, Bostr.11793s0055, Bostr.0556s0471, Bostr.5022s0049, Bostr.7867s0079, Bostr.7867s0690, Bostr.0556s0401, Bostr.29827s0293, Bostr.23794s0397, Bostr.13129s0290, Bostr.26833s0585, Bostr.3288s0168,
Bostr.10058s0043, Bostr.3288s0121, Bostr.29223s0046, Bostr.29827s0235, Bostr.10064s0029, Bostr.23794s0221, Bostr.19424s0460, Bostr.0556s0586, Bostr.20055s0048, Bostr.1460s0052, Bostr.7867s0708, Bostr.1460s0072, Bostr.26959s0168, Bostr.26527s0459, Bostr.22252s0037, Bostr.2902s0033, Bostr.25993s0076, Bostr.25993s0170, Bostr.6251s0125, Bostr.25219s0240, Bostr.3751s0046, Bostr.10040s0060, Bostr.18473s0069, Bostr.19424s0454, Bostr.3148s0078,
Bostr.0124s0028, Bostr.26833s0475, Bostr.5022s0046, Bostr.7867s1193, Bostr.29827s0061, Bostr.3640s0014, Bostr.2199s0012, Bostr.3640s0090, Bostr.13404s0024, Bostr.27991s0102, Bostr.20505s0080, Bostr.5022s0011, Bostr.1460s0129, Bostr.20129s0304, Bostr.3288s0141, Bostr.26833s0560, Bostr.6864s0260, Bostr.29044s0004, Bostr.28625s0254, Bostr.11793s0057, Bostr.0556s0430, Bostr.7867s1416, Bostr.0556s0309, Bostr.25993s0046, Bostr.14419s0012,
Bostr.10689s0076, Bostr.12659s0183, Bostr.26675s0279, Bostr.3288s0186, Bostr.2128s0003, Bostr.11793s0012, Bostr.28625s0245, Bostr.13671s0446, Bostr.26833s0838, Bostr.15774s0038, Bostr.10273s0237, Bostr.12659s0392, Bostr.13671s0152, Bostr.13158s0229, Bostr.0568s0490, Bostr.0556s0266, Bostr.18351s0063, Bostr.0697s0105, Bostr.26833s0408, Bostr.7128s0612, Bostr.2570s0088, Bostr.10273s0044, Bostr.7305s0013, Bostr.20129s0403, Bostr.3640s0033,
Bostr.13129s0035, Bostr.30275s0449, Bostr.2902s0193, Bostr.10040s0116, Bostr.22252s0350, Bostr.2902s0348, Bostr.12659s0026, Bostr.2128s0161, Bostr.3288s0130, Bostr.0556s0374, Bostr.5022s0014, Bostr.26675s0327, Bostr.2392s0064, Bostr.7867s0646, Bostr.19424s0968, Bostr.28243s0044, Bostr.15654s0003, Bostr.25219s0202, Bostr.12659s0426, Bostr.6758s0024, Bostr.0568s0568, Bostr.7867s0233, Bostr.26959s0136, Bostr.13671s0281, Bostr.19424s0704,
Bostr.26833s0773, Bostr.5763s0034, Bostr.0597s0001, Bostr.3359s0070, Bostr.25219s0420, Bostr.23794s0429, Bostr.20129s0461, Bostr.0556s0047, Bostr.13083s0005, Bostr.3288s0123, Bostr.12659s0422, Bostr.29827s0136, Bostr.23794s0765, Bostr.23794s0273, Bostr.2902s0111, Bostr.10273s0236, Bostr.7867s1081, Bostr.0697s0061, Bostr.6251s0169, Bostr.0568s0068, Bostr.26527s0085, Bostr.25219s0195, Bostr.0124s0109, Bostr.28625s0076, Bostr.22252s0316,
Bostr.13175s0028, Bostr.0568s0443, Bostr.19424s1073, Bostr.7867s1298, Bostr.1460s0073, Bostr.2128s0134, Bostr.25993s0557, Bostr.10040s0340, Bostr.16335s0023, Bostr.25219s0210, Bostr.19424s0990, Bostr.25993s0115, Bostr.6758s0029, Bostr.19424s0832, Bostr.6864s0105, Bostr.7867s1339, Bostr.0568s0152, Bostr.2128s0126, Bostr.10273s0465, Bostr.7867s1491, Bostr.13671s0425, Bostr.30275s0263, Bostr.3288s0115, Bostr.12659s0028, Bostr.13129s0152,
Bostr.22252s0090, Bostr.10273s0471, Bostr.5022s0016, Bostr.3288s0169, Bostr.23794s0444, Bostr.3148s0211, Bostr.23794s0610, Bostr.29827s0196, Bostr.25219s0209, Bostr.13671s0078, Bostr.2902s0119, Bostr.26833s0180, Bostr.22157s0083, Bostr.15697s0230, Bostr.0556s0733, Bostr.5022s0058, Bostr.30275s0074, Bostr.26959s0199, Bostr.26675s0446, Bostr.13129s0052, Bostr.12302s0081, Bostr.25993s0547, Bostr.15774s0243, Bostr.23794s0609, Bostr.10199s0139,
Bostr.15654s0097, Bostr.13158s0095, Bostr.20505s0098, Bostr.7867s1449, Bostr.13175s0047, Bostr.12659s0402, Bostr.25375s0019, Bostr.26527s0371, Bostr.26959s0049, Bostr.19424s0550, Bostr.0568s0354, Bostr.26675s0074, Bostr.21132s0015, Bostr.12722s0033, Bostr.10040s0315, Bostr.27895s0076, Bostr.13158s0096, Bostr.20129s0512, Bostr.7867s1526, Bostr.22252s0022, Bostr.2902s0321, Bostr.28625s0314, Bostr.25463s0233, Bostr.26833s0678, Bostr.13158s0219,
Bostr.28625s0306, Bostr.14419s0057, Bostr.25219s0536, Bostr.26527s0248, Bostr.6251s0126, Bostr.27895s0140, Bostr.2570s0013, Bostr.20505s0062, Bostr.6251s0045, Bostr.25993s0231, Bostr.13158s0260, Bostr.7867s1202, Bostr.25219s0337, Bostr.7128s0239, Bostr.23794s0301, Bostr.19424s0787, Bostr.24513s0005, Bostr.7867s1341, Bostr.2128s0078, Bostr.0568s0161, Bostr.7867s1516, Bostr.11793s0046, Bostr.25993s0171, Bostr.2902s0386, Bostr.7903s0130,
Bostr.22252s0366, Bostr.5325s0070, Bostr.0124s0013, Bostr.13671s0454, Bostr.6864s0183, Bostr.15697s0117, Bostr.20129s0163, Bostr.2618s0054, Bostr.26675s0449, Bostr.0568s0069, Bostr.0568s0070, Bostr.10199s0027, Bostr.1460s0130, Bostr.15697s0034, Bostr.7867s0285, Bostr.7128s0130, Bostr.25463s0408, Bostr.5022s0019, Bostr.2902s0299, Bostr.6864s0023, Bostr.6864s0168
